Arginine and proline metabolism in Neisseria subflava NJ9703
Subsystem of AGORA2 Neisseria subflava NJ9703, a genome-scale metabolic model of Neisseria subflava NJ9703, version 2.01. It holds 20 reactions and 15 genes.
Reactions are grouped by the subsystem they have in other AGORA2 strains.

reaction | equation | compartment | EC | gene rule | PMID
1-Pyrroline-4-hydroxy-2-carboxylate aminohydrolase (decyclizing) | 1-Pyrroline-4-hydroxy-2-carboxylate + H2O + H+ <-> 2,5-Dioxopentanoate + Ammonium | cytoplasm | 3.5.4.22 | g.2187.peg.1916 | -
5-deoxyadenosine nuclosidase | 5-Deoxyadenosine + H2O -> 5-deoxyribose + Adenine | cytoplasm | - | - | -
acetylglutamate kinase | N-acetyl-L-glutamate(2-) + ATP -> N-acetyl-L-gamma-glutamyl phosphate(3-) + ADP | cytoplasm | 2.7.2.8 | 546268.4.752_19_1.peg | -
N-acetylornithine carbamoyltransferase | N(2)-acetyl-L-ornithine + Carbamoyl phosphate -> N-Acetyl-L-citrulline + phosphate | cytoplasm | 2.1.3.9 | 546268.4.peg.837 | -
acetylornithine transaminase | N(2)-acetyl-L-ornithine + 2-Oxoglutarate <-> 2-acetamido-5-oxopentanoate + L-glutamate | cytoplasm | 2.6.1.11 | 546268.4.54_7.peg | -
glutamate 5-kinase | ATP + L-glutamate -> ADP + L-Glutamate 5-phosphate | cytoplasm | 2.7.2.11 | 546268.4.734.peg | -
Glutamate-5-semialdehyde dehydrogenase, reversible | L-Glutamate 5-phosphate + H+ + NADPH <-> L-Glutamate 5-semialdehyde + NADP+ + phosphate | cytoplasm | 1.2.1.41 | 546268.4.736.peg | -
Adenosylmethionine Decarboxylase | S-Adenosyl-L-methionine + H+ <-> S-Adenosylmethioninamine + CO2 | cytoplasm | 4.1.1.50 | g.2187.peg.1151 | -
L-Erythro-4-Hydroxyglutamate:2-Oxoglutarate Aminotransferase | 2-Oxoglutarate + erythro-4-hydroxy-L-glutamate(1-) -> 4-hydroxy-2-oxoglutarate(2-) + L-glutamate | cytoplasm | 2.6.1.1 | g.2187.peg.892 | -
2-dehydro-3-deoxy-phosphogluconate aldolase | 4-hydroxy-2-oxoglutarate(2-) <-> glyoxylate + Pyruvate | cytoplasm | 4.1.2.14 | (g.2187.peg.1236 and g.2187.peg.1236) or g.2187.peg.1236 | -
gamma-glutamyl-gamma aminobutyric acid dehydrogenase | gamma-glutamyl-gamma-butyraldehyde + H2O + NADP+ <-> gamma-glutamyl-gamma aminobutyric acid + 2 H+ + NADPH | cytoplasm | 1.2.1.- | g.2187.peg.1836 | -
Gamma-glutamyl-gamma aminobutyric acid dehydrogenase, NAD | gamma-glutamyl-gamma-butyraldehyde + H2O + NAD+ <-> gamma-glutamyl-gamma aminobutyric acid + 2 H+ + NADH | cytoplasm | 1.2.1.- | g.2187.peg.1836 | -
methylthioadenosine nucleosidase | 5-Methylthioadenosine + H2O -> 5-Methylthio-D-ribose + Adenine | cytoplasm | 3.2.2.16 | g.2187.peg.305 and g.2187.peg.305 | -
5-Methylthioadenosine Phosphorylase | 5-Methylthioadenosine + phosphate -> 5-Methylthio-5-deoxy-D-ribose 1-phosphate + Adenine | cytoplasm | 2.4.2.28 | g.2187.peg.850 | -
L-ProlineNADP+ 5-oxidoreductase | NADP+ + L-proline <-> 1-Pyrroline-5-carboxylate + 2 H+ + NADPH | cytoplasm | 1.5.1.2 | 546268.4.peg.454 | -
L-ProlineNAD+ 5-Oxidoreductase | NAD+ + L-proline -> 1-Pyrroline-5-carboxylate + 2 H+ + NADH | cytoplasm | 1.5.1.2, 1.5.99.8 | g.2187.peg.1606 | -
Proline Dehydrogenase | FAD + L-proline -> 1-Pyrroline-5-carboxylate + FADH2 + H+ | cytoplasm | 1.5.-.-, 1.5.99.8 | g.2187.peg.137 | -
Proline dehydrogenase (trans-4-Hydroxy-L-proline) | trans-4-hydroxy-L-proline + FAD <-> L-1-Pyrroline-3-hydroxy-5-carboxylate + FADH2 + H+ | cytoplasm | 1.5.99.8 | g.2187.peg.137 | -
N-succinyl-L-citrulline desuccinylase (spontaneous) | H2O + N-succinyl-L-citrulline -> L-citrulline + H+ + Succinate | cytoplasm | - | - | -
putative succinylornthine synthesis (hypothetical reaction) | Ornithine + Succinate -> H2O + N2-Succinyl-L-ornithine | cytoplasm | - | - | -

Genes: g.2187.peg.1916, 546268.4.752_19_1.peg, 546268.4.peg.837, 546268.4.54_7.peg, g.2187.peg.1151, g.2187.peg.1236, g.2187.peg.892, 546268.4.736.peg, g.2187.peg.1836, 546268.4.734.peg, g.2187.peg.305, g.2187.peg.850, 546268.4.peg.454, g.2187.peg.1606, g.2187.peg.137